MapMan bin: Protein biosynthesis > organelle machinery > plastidial ribosome > large ribosomal subunit proteome
Species: Populus trichocarpa
Database: MapMan bin assignment (PLAZA 5.0)
Identifier: 17.7.2.1
Parent bin: Protein biosynthesis > organelle machinery > plastidial ribosome
Child terms with annotated genes: Protein biosynthesis > organelle machinery > plastidial ribosome > large ribosomal subunit proteome > component psRPL1 (2); Protein biosynthesis > organelle machinery > plastidial ribosome > large ribosomal subunit proteome > component psRPL12 (1); Protein biosynthesis > organelle machinery > plastidial ribosome > large ribosomal subunit proteome > component psRPL13 (2); Protein biosynthesis > organelle machinery > plastidial ribosome > large ribosomal subunit proteome > component psRPL15 (1); Protein biosynthesis > organelle machinery > plastidial ribosome > large ribosomal subunit proteome > component psRPL17 (2); Protein biosynthesis > organelle machinery > plastidial ribosome > large ribosomal subunit proteome > component psRPL18 (1); Protein biosynthesis > organelle machinery > plastidial ribosome > large ribosomal subunit proteome > component psRPL19 (1); Protein biosynthesis > organelle machinery > plastidial ribosome > large ribosomal subunit proteome > component psRPL21 (2); Protein biosynthesis > organelle machinery > plastidial ribosome > large ribosomal subunit proteome > component psRPL23 (3); Protein biosynthesis > organelle machinery > plastidial ribosome > large ribosomal subunit proteome > component psRPL24 (1); Protein biosynthesis > organelle machinery > plastidial ribosome > large ribosomal subunit proteome > component psRPL27 (1); Protein biosynthesis > organelle machinery > plastidial ribosome > large ribosomal subunit proteome > component psRPL28 (2); Protein biosynthesis > organelle machinery > plastidial ribosome > large ribosomal subunit proteome > component psRPL29 (1); Protein biosynthesis > organelle machinery > plastidial ribosome > large ribosomal subunit proteome > component psRPL31 (1); Protein biosynthesis > organelle machinery > plastidial ribosome > large ribosomal subunit proteome > component psRPL32 (1); Protein biosynthesis > organelle machinery > plastidial ribosome > large ribosomal subunit proteome > component psRPL33 (1); Protein biosynthesis > organelle machinery > plastidial ribosome > large ribosomal subunit proteome > component psRPL34 (1); Protein biosynthesis > organelle machinery > plastidial ribosome > large ribosomal subunit proteome > component psRPL3 (1); Protein biosynthesis > organelle machinery > plastidial ribosome > large ribosomal subunit proteome > component psRPL35 (1); Protein biosynthesis > organelle machinery > plastidial ribosome > large ribosomal subunit proteome > component psPSRP5 (4); Protein biosynthesis > organelle machinery > plastidial ribosome > large ribosomal subunit proteome > component psPSRP6 (1); Protein biosynthesis > organelle machinery > plastidial ribosome > large ribosomal subunit proteome > component psRPL4 (1); Protein biosynthesis > organelle machinery > plastidial ribosome > large ribosomal subunit proteome > component psRPL5 (2); Protein biosynthesis > organelle machinery > plastidial ribosome > large ribosomal subunit proteome > component psRPL6 (3); Protein biosynthesis > organelle machinery > plastidial ribosome > large ribosomal subunit proteome > component psRPL9 (1); Protein biosynthesis > organelle machinery > plastidial ribosome > large ribosomal subunit proteome > component psRPL10 or mtRPL10 (2); Protein biosynthesis > organelle machinery > plastidial ribosome > large ribosomal subunit proteome > component psRPL11 (2)

Protein biosynthesis > organelle machinery > plastidial ribosome > large ribosomal subunit proteome > component psRPL1 (2):
LOC7463834, LOC7482305

Protein biosynthesis > organelle machinery > plastidial ribosome > large ribosomal subunit proteome > component psRPL12 (1):
- LOC7496838 (50S ribosomal protein L12, chloroplastic)

Protein biosynthesis > organelle machinery > plastidial ribosome > large ribosomal subunit proteome > component psRPL13 (2):
LOC18095420, LOC7472330

Protein biosynthesis > organelle machinery > plastidial ribosome > large ribosomal subunit proteome > component psRPL15 (1):
LOC7488360

Protein biosynthesis > organelle machinery > plastidial ribosome > large ribosomal subunit proteome > component psRPL17 (2):
- LOC18100043 (50S ribosomal protein L17, chloroplastic)
- LOC7472504 (50S ribosomal protein L17, chloroplastic)

Protein biosynthesis > organelle machinery > plastidial ribosome > large ribosomal subunit proteome > component psRPL18 (1):
LOC18110256

Protein biosynthesis > organelle machinery > plastidial ribosome > large ribosomal subunit proteome > component psRPL19 (1):
LOC18094567

Protein biosynthesis > organelle machinery > plastidial ribosome > large ribosomal subunit proteome > component psRPL21 (2):
LOC18104457, LOC7467422

Protein biosynthesis > organelle machinery > plastidial ribosome > large ribosomal subunit proteome > component psRPL23 (3):
Potri.011G074401, Potri.005G154350, Potri.013G138612

Protein biosynthesis > organelle machinery > plastidial ribosome > large ribosomal subunit proteome > component psRPL24 (1):
LOC18095878

Protein biosynthesis > organelle machinery > plastidial ribosome > large ribosomal subunit proteome > component psRPL27 (1):
LOC7495790

Protein biosynthesis > organelle machinery > plastidial ribosome > large ribosomal subunit proteome > component psRPL28 (2):
LOC7475408, LOC7494745

Protein biosynthesis > organelle machinery > plastidial ribosome > large ribosomal subunit proteome > component psRPL29 (1):
- LOC7490208 (50S ribosomal protein L29, chloroplastic)

Protein biosynthesis > organelle machinery > plastidial ribosome > large ribosomal subunit proteome > component psRPL31 (1):
LOC18096115

Protein biosynthesis > organelle machinery > plastidial ribosome > large ribosomal subunit proteome > component psRPL32 (1):
LOC18102218

Protein biosynthesis > organelle machinery > plastidial ribosome > large ribosomal subunit proteome > component psRPL33 (1):
rpl33

Protein biosynthesis > organelle machinery > plastidial ribosome > large ribosomal subunit proteome > component psRPL34 (1):
- LOC7455917 (50S ribosomal protein L34, chloroplastic)

Protein biosynthesis > organelle machinery > plastidial ribosome > large ribosomal subunit proteome > component psRPL3 (1):
- LOC7493861 (50S ribosomal protein L3, chloroplastic)

Protein biosynthesis > organelle machinery > plastidial ribosome > large ribosomal subunit proteome > component psRPL35 (1):
- LOC7493377 (50S ribosomal protein L35, chloroplastic)

Protein biosynthesis > organelle machinery > plastidial ribosome > large ribosomal subunit proteome > component psPSRP5 (4):
- LOC18108976 (50S ribosomal protein 5 alpha, chloroplastic)
- LOC18109881 (50S ribosomal protein 5 alpha, chloroplastic)
- LOC18109882 (50S ribosomal protein 5, chloroplastic-like)
- LOC7495668 (50S ribosomal protein 5 alpha, chloroplastic)

Protein biosynthesis > organelle machinery > plastidial ribosome > large ribosomal subunit proteome > component psPSRP6 (1):
- LOC7467236 (50S ribosomal protein 6, chloroplastic)

Protein biosynthesis > organelle machinery > plastidial ribosome > large ribosomal subunit proteome > component psRPL4 (1):
LOC7492297

Protein biosynthesis > organelle machinery > plastidial ribosome > large ribosomal subunit proteome > component psRPL5 (2):
- LOC7494109 (50S ribosomal protein L5, chloroplastic)
- LOC7494045 (50S ribosomal protein L5, chloroplastic)

Protein biosynthesis > organelle machinery > plastidial ribosome > large ribosomal subunit proteome > component psRPL6 (3):
LOC7462053, Potri.002G229325, Potri.002G229350

Protein biosynthesis > organelle machinery > plastidial ribosome > large ribosomal subunit proteome > component psRPL9 (1):
- LOC18098255 (50S ribosomal protein L9, chloroplastic)

Protein biosynthesis > organelle machinery > plastidial ribosome > large ribosomal subunit proteome > component psRPL10 or mtRPL10 (2):
- LOC7457892 (50S ribosomal protein L10, chloroplastic)
- LOC7458630 (50S ribosomal protein L10, chloroplastic)

Protein biosynthesis > organelle machinery > plastidial ribosome > large ribosomal subunit proteome > component psRPL11 (2):
- LOC7490712 (50S ribosomal protein L11, chloroplastic)
- LOC18103455 (50S ribosomal protein L11, chloroplastic)
